Pyridoxal phosphate biosynthesis in Effusibacillus dendaii skT53

Genome GCF_015097055.1 (Bacilli); 5 of 8 orthologous groups present.

- PdxB, 4-phosphoerythronate dehydrogenase (COG1052; EC 1.1.1.290): skT53_RS06400 (WP_200760281.1, 330 aa), skT53_RS08000 (WP_200760570.1, 325 aa), skT53_RS15205 (WP_200758551.1, 337 aa), skT53_RS16785 (WP_200758933.1, 325 aa)
- dxs, Deoxyxylulose-5-phosphate synthase (COG1154; EC 2.2.1.7): skT53_RS04490 (WP_200759974.1, 629 aa)
- pdxA, 4-hydroxy-L-threonine phosphate dehydrogenase PdxA (COG1995; EC 1.1.1.262): skT53_RS06405 (WP_200760282.1, 334 aa)
- SNZ1, Pyridoxal 5'-phosphate synthase subunit PdxS (COG0214; EC 4.3.3.6): skT53_RS12580 (WP_200757458.1, 293 aa)
- SNZ2, Pyridoxal 5'-phosphate synthase subunit PdxT (glutamine amidotransferase) (COG0311; EC 4.3.3.6): skT53_RS12575 (WP_200757456.1, 192 aa)
Not found in this genome: pdxJ (COG0854), pdxK (COG2240), pdxH (COG0259)
